Pantothenate and CoA biosynthesis - Clostridioides difficile 630
KEGG pathway pdc00770
Organism: Clostridioides difficile 630 (Prokaryotes > Bacteria > Clostridia > Clostridioides)
Derived from the reference map by orthology, which does not show that the pathway is active here.
Class: Metabolism > Metabolism of cofactors and vitamins

Coenzyme A biosynthesis, pantothenate => CoA (module M00120, complete in this genome):
Step 1: Pantothenate => D-4'-Phosphopantothenate. ATP + Pantothenate <=> ADP + D-4'-Phosphopantothenate (R03018, EC 2.7.1.33). Catalysed by type III pantothenate kinase: coaX (CDIF630_03875).
Step 2: D-4'-Phosphopantothenate => (R)-4'-Phosphopantothenoyl-L-cysteine. CTP + D-4'-Phosphopantothenate + L-Cysteine <=> CMP + Diphosphate + (R)-4'-Phosphopantothenoyl-L-cysteine (R04231, EC 6.3.2.5). Catalysed by phosphopantothenoylcysteine decarboxylase / phosphopantothenate---cysteine ligase: coaBC (CDIF630_02840).
Step 3: (R)-4'-Phosphopantothenoyl-L-cysteine => Pantetheine 4'-phosphate. (R)-4'-Phosphopantothenoyl-L-cysteine <=> Pantetheine 4'-phosphate + CO2 (R03269, EC 4.1.1.36). Catalysed by phosphopantothenoylcysteine decarboxylase / phosphopantothenate---cysteine ligase: coaBC.
Step 4: Pantetheine 4'-phosphate <=> Dephospho-CoA. ATP + Pantetheine 4'-phosphate <=> Diphosphate + Dephospho-CoA (R03035, EC 2.7.7.3). Catalysed by pantetheine-phosphate adenylyltransferase: coaD (CDIF630_02809).
Step 5: Dephospho-CoA => CoA. ATP + Dephospho-CoA <=> ADP + CoA (R00130, EC 2.7.1.24). Catalysed by dephospho-CoA kinase: coaE (CDIF630_01276).

Pantothenate biosynthesis, 2-oxoisovalerate/spermine => pantothenate (module M00913, partly present):
Step 1: 3-Methyl-2-oxobutanoic acid => 2-Dehydropantoate. 5,10-Methylenetetrahydrofolate + 3-Methyl-2-oxobutanoic acid + H2O <=> Tetrahydrofolate + 2-Dehydropantoate (R01226, EC 2.1.2.11). Catalysed by 3-methyl-2-oxobutanoate hydroxymethyltransferase: panB (CDIF630_01679).
Step 2: 2-Dehydropantoate <=> (R)-Pantoate. (R)-Pantoate + NADP+ <=> 2-Dehydropantoate + NADPH + H+ (R02472, EC 1.1.1.169). Catalysed by 2-dehydropantoate 2-reductase: CDIF630_00309.
Step 3: New starting compound: Spermine => 3-Aminopropanal. Reaction R09076. No gene is listed for this step.
Step 4: 3-Aminopropanal => beta-Alanine. 3-Aminopropanal + NAD+ + H2O <=> beta-Alanine + NADH + H+ (R00904, EC 1.2.1.3). Catalysed by aldehyde dehydrogenase (NAD+): aldH (CDIF630_02439).
Step 5: (R)-Pantoate + beta-Alanine => Pantothenate. ATP + (R)-Pantoate + beta-Alanine <=> AMP + Diphosphate + Pantothenate (R02473, EC 6.3.2.1). Catalysed by pantoate--beta-alanine ligase: panC (CDIF630_01678).

Further reactions:
- CoA + Apo-[acyl-carrier protein] => Acyl-carrier protein + Adenosine 3',5'-bisphosphate. CoA + Apo-[acyl-carrier protein] <=> Adenosine 3',5'-bisphosphate + Acyl-carrier protein (R01625, EC 2.7.8.7). Catalysed by holo-[acyl-carrier protein] synthase: acpS (CDIF630_03777).
- Pyruvate => (S)-2-Acetolactate. (S)-2-Acetolactate + CO2 <=> 2 Pyruvate (R00226, EC 2.2.1.6). Catalysed by acetolactate synthase I/II/III large subunit: ilvB (CDIF630_01735).
- (S)-2-Acetolactate => (R)-2,3-Dihydroxy-3-methylbutanoate. (R)-2,3-Dihydroxy-3-methylbutanoate + NADP+ <=> (S)-2-Acetolactate + NADPH + H+ (R04439, EC 1.1.1.86). Catalysed by ketol-acid reductoisomerase: ilvC (CDIF630_01734).
- (R)-2,3-Dihydroxy-3-methylbutanoate => 3-Methyl-2-oxobutanoic acid. (R)-2,3-Dihydroxy-3-methylbutanoate <=> 3-Methyl-2-oxobutanoic acid + H2O (R04441, EC 4.2.1.9). Catalysed by dihydroxy-acid dehydratase: ilvD (CDIF630_02233).
- 5,6-Dihydrouracil => 3-Ureidopropionate. 5,6-Dihydrouracil + H2O <=> 3-Ureidopropionate (R02269, EC 3.5.2.2). Catalysed by dihydropyrimidinase: CDIF630_02306, CDIF630_03470.
- Pantetheine => Pantetheine 4'-phosphate. ATP + Pantetheine <=> ADP + Pantetheine 4'-phosphate (R02971, EC 2.7.1.33). Catalysed by type III pantothenate kinase: coaX.
- N-((R)-Pantothenoyl)-L-cysteine => (R)-4'-Phosphopantothenoyl-L-cysteine. ATP + N-((R)-Pantothenoyl)-L-cysteine <=> ADP + (R)-4'-Phosphopantothenoyl-L-cysteine (R04391, EC 2.7.1.33). Catalysed by type III pantothenate kinase: coaX.

Modules complete in this genome:
- Coenzyme A biosynthesis, pantothenate => CoA (M00120)
